Organism: Trichoderma arundinaceum. Proteins placed by automatic annotation (unreviewed entries).

Member: glycogen(starch) synthase (EC 2.4.1.11). Genes: TARUN_8509 (A0A395NCA4)
  [(1->4)-alpha-D-glucosyl](n) + UDP-alpha-D-glucose = [(1->4)-alpha-D-glucosyl](n+1) + UDP + H(+) [RHEA:18549]
Other members. Genes: TARUN_6079 (A0A395NJ76)

Pathway: glycogen biosynthesis (glycan biosynthesis) in Trichoderma arundinaceum.
